A KEGG organism pathway
Organism: Citrobacter sedlakii (Prokaryotes > Bacteria > Enterobacteria > Citrobacter)
The steps and any description are KEGG's general ones. This genome's genes are matched to them by orthology.

Reaction sequence 1:
1. Sedoheptulose 7-phosphate <=> D-glycero-beta-D-manno-Heptose 7-phosphate (R05645, EC 5.3.1.28). Catalysed by D-sedoheptulose 7-phosphate isomerase: lpcA (JY391_17240).
2. D-glycero-beta-D-manno-Heptose 7-phosphate => D-glycero-beta-D-manno-Heptose 1,7-bisphosphate. ATP + D-glycero-beta-D-manno-Heptose 7-phosphate <=> ADP + D-glycero-beta-D-manno-Heptose 1,7-bisphosphate (R05646, EC 2.7.1.167). Catalysed by D-beta-D-heptose 7-phosphate kinase / D-beta-D-heptose 1-phosphate adenosyltransferase: hldE (JY391_19035).
3. D-glycero-beta-D-manno-Heptose 1,7-bisphosphate => D-glycero-beta-D-manno-Heptose 1-phosphate. D-glycero-beta-D-manno-Heptose 1,7-bisphosphate + H2O <=> D-glycero-beta-D-manno-Heptose 1-phosphate + Orthophosphate (R05647, EC 3.1.3.82). Catalysed by D-glycero-D-manno-heptose 1,7-bisphosphate phosphatase: gmhB (JY391_17335).
4. D-glycero-beta-D-manno-Heptose 1-phosphate => ADP-D-glycero-beta-D-manno-heptose. ATP + D-glycero-beta-D-manno-Heptose 1-phosphate <=> Diphosphate + ADP-D-glycero-beta-D-manno-heptose (R05644, EC 2.7.7.70). Catalysed by D-beta-D-heptose 7-phosphate kinase / D-beta-D-heptose 1-phosphate adenosyltransferase: hldE.
5. ADP-D-glycero-beta-D-manno-heptose <=> ADP-L-glycero-beta-D-manno-heptose (R05176, EC 5.1.3.20). Catalysed by ADP-L-glycero-D-manno-heptose 6-epimerase: rfaD (JY391_00615).

Reaction sequence 2:
1. D-Ribulose 5-phosphate <=> D-Arabinose 5-phosphate. D-Arabinose 5-phosphate <=> D-Ribulose 5-phosphate (R01530, EC 5.3.1.13). Catalysed by arabinose-5-phosphate isomerase: kdsD (JY391_02830).
2. D-Arabinose 5-phosphate => 3-Deoxy-D-manno-octulosonate 8-phosphate. 3-Deoxy-D-manno-octulosonate 8-phosphate + Orthophosphate <=> Phosphoenolpyruvate + D-Arabinose 5-phosphate + H2O (R03254, EC 2.5.1.55). Catalysed by 2-dehydro-3-deoxyphosphooctonate aldolase (KDO 8-P synthase): kdsA (JY391_10020).
3. 3-Deoxy-D-manno-octulosonate 8-phosphate => 3-Deoxy-D-manno-octulosonate. 3-Deoxy-D-manno-octulosonate 8-phosphate + H2O <=> 3-Deoxy-D-manno-octulosonate + Orthophosphate (R03350, EC 3.1.3.45). Catalysed by 3-deoxy-D-manno-octulosonate 8-phosphate phosphatase (KDO 8-P phosphatase): kdsC (JY391_02825).
4. 3-Deoxy-D-manno-octulosonate => CMP-3-deoxy-D-manno-octulosonate. CTP + 3-Deoxy-D-manno-octulosonate <=> Diphosphate + CMP-3-deoxy-D-manno-octulosonate (R03351, EC 2.7.7.38). Catalysed by 3-deoxy-manno-octulosonate cytidylyltransferase (CMP-KDO synthetase): kdsB (JY391_13615).

Reaction sequence 3:
1. D-Glucose 1-phosphate => dTDP-glucose. dTTP + D-Glucose 1-phosphate <=> Diphosphate + dTDP-glucose (R02328, EC 2.7.7.24). Catalysed by glucose-1-phosphate thymidylyltransferase: rfbA (JY391_22105).
2. dTDP-glucose => dTDP-4-oxo-6-deoxy-D-glucose. dTDP-glucose <=> dTDP-4-oxo-6-deoxy-D-glucose + H2O (R06513, EC 4.2.1.46). Catalysed by dTDP-glucose 4,6-dehydratase: rffG (JY391_22110).
3. dTDP-4-oxo-6-deoxy-D-glucose => dTDP-4-amino-4,6-dideoxy-D-galactose. dTDP-4-amino-4,6-dideoxy-D-galactose + 2-Oxoglutarate <=> dTDP-4-oxo-6-deoxy-D-glucose + L-Glutamate (R04438, EC 2.6.1.59). Catalysed by dTDP-4-amino-4,6-dideoxygalactose transaminase: rffA (JY391_22095).
4. dTDP-4-amino-4,6-dideoxy-D-galactose => dTDP-4-acetamido-4,6-dideoxy-alpha-D-galactose. Acetyl-CoA + dTDP-4-amino-4,6-dideoxy-D-galactose <=> CoA + dTDP-4-acetamido-4,6-dideoxy-alpha-D-galactose (R10142, EC 2.3.1.210). Catalysed by dTDP-4-amino-4,6-dideoxy-D-galactose acyltransferase: rffC (JY391_22100).

Reaction sequence 4:
1. GDP-mannose => GDP-4-dehydro-6-deoxy-D-mannose. GDP-mannose <=> GDP-4-dehydro-6-deoxy-D-mannose + H2O (R00888, EC 4.2.1.47). Catalysed by GDPmannose 4,6-dehydratase: gmd (JY391_08490).
2. GDP-4-dehydro-6-deoxy-D-mannose => GDP-L-fucose. GDP-L-fucose + NADP+ <=> GDP-4-dehydro-6-deoxy-D-mannose + NADPH + H+ (R05692, EC 1.1.1.271). Catalysed by GDP-L-fucose synthase: JY391_08495.

Reaction sequence 5:
1. UDP-N-acetyl-alpha-D-glucosamine <=> UDP-N-acetyl-D-mannosamine (R00420, EC 5.1.3.14). Catalysed by UDP-N-acetylglucosamine 2-epimerase (non-hydrolysing): wecB (JY391_22120).
2. UDP-N-acetyl-D-mannosamine => UDP-N-acetyl-D-mannosaminouronate. UDP-N-acetyl-D-mannosamine + 2 NAD+ + H2O <=> UDP-N-acetyl-D-mannosaminouronate + 2 NADH + 2 H+ (R03317, EC 1.1.1.336). Catalysed by UDP-N-acetyl-D-mannosaminuronic acid dehydrogenase: wecC (JY391_22115).

Reaction sequence 6 (genes listed for only part of it):
1. Sedoheptulose 7-phosphate <=> D-glycero-alpha-D-manno-Heptose 7-phosphate (R09769, EC 5.3.1.28). Catalysed by D-sedoheptulose 7-phosphate isomerase: lpcA.
2. D-glycero-alpha-D-manno-Heptose 7-phosphate => D-glycero-alpha-D-manno-Heptose 1,7-bisphosphate. Reaction R09770. No gene is listed for this step.
3. D-glycero-alpha-D-manno-Heptose 1,7-bisphosphate => D-glycero-alpha-D-manno-Heptose 1-phosphate. D-glycero-alpha-D-manno-Heptose 1,7-bisphosphate + H2O <=> D-glycero-alpha-D-manno-Heptose 1-phosphate + Orthophosphate (R09771, EC 3.1.3.83). Catalysed by D-glycero-D-manno-heptose 1,7-bisphosphate phosphatase: gmhB.
4. D-glycero-alpha-D-manno-Heptose 1-phosphate => GDP-D-glycero-alpha-D-manno-heptose. Reaction R09772. No gene is listed for this step.

Further reactions:
  UDP-glucose => UDP-glucuronate. UDP-glucose + H2O + 2 NAD+ <=> UDP-glucuronate + 2 NADH + 2 H+ (R00286, EC 1.1.1.22). Catalysed by UDPglucose 6-dehydrogenase: ugd (JY391_08590).
  N-Acetyl-D-mannosamine => N-Acetyl-D-mannosamine 6-phosphate. ATP + N-Acetyl-D-mannosamine <=> ADP + N-Acetyl-D-mannosamine 6-phosphate (R02705, EC 2.7.1.60). Catalysed by N-acylmannosamine kinase: JY391_02695.
  D-Mannose 1-phosphate <=> GDP-mannose. GTP + D-Mannose 1-phosphate <=> Diphosphate + GDP-mannose (R00885, EC 2.7.7.13). Catalysed by mannose-1-phosphate guanylyltransferase: cpsB (JY391_08510).
  N-Acetylneuraminate => N-Acetyl-D-mannosamine. N-Acetylneuraminate <=> N-Acetyl-D-mannosamine + Pyruvate (R01811, EC 4.1.3.3). Catalysed by N-acetylneuraminate lyase: nanA (JY391_02680).
  D-Glucose 1-phosphate <=> UDP-glucose. UTP + D-Glucose 1-phosphate <=> Diphosphate + UDP-glucose (R00289, EC 2.7.7.9). Catalysed by UTP--glucose-1-phosphate uridylyltransferase: galF (JY391_08545), galU (JY391_10165).
  N-Acetyl-alpha-D-glucosamine 1-phosphate => UDP-N-acetyl-alpha-D-glucosamine. UTP + N-Acetyl-alpha-D-glucosamine 1-phosphate <=> Diphosphate + UDP-N-acetyl-alpha-D-glucosamine (R00416, EC 2.7.7.23). Catalysed by bifunctional UDP-N-acetylglucosamine pyrophosphorylase / glucosamine-1-phosphate N-acetyltransferase: glmU (JY391_22400).

This pathway is O-Antigen nucleotide sugar biosynthesis - Citrobacter sedlakii.
KEGG pathway csed00541
Class: Metabolism > Glycan biosynthesis and metabolism

Modules complete in this genome:
  CMP-KDO biosynthesis, ribulose-5P => CMP-KDO (M00063)
  ADP-LDmanHep biosynthesis, sedoheptulose-7P => ADP-LDmanHep (M00064)
  GDP-L-Fuc biosynthesis, GDP-Man => GDP-L-Fuc (M01016)
  UDP-ManNAcA biosynthesis, UDP-GlcNAc => UDP-ManNAcA (M01014)
  dTDP-D-Fuc4NAc biosynthesis, Glc-1P => dTDP-D-Fuc4NAc (M01025)
